Staphylococcus aureus 13420
===========================

Carbohydrate-active enzymes of this genome, by CAZy family (locus or protein name [GenBank protein]).
Taxonomy ID: 1280
Lineage: cellular organisms; Bacteria; Bacillati; Bacillota; Bacilli; Caryophanales; Staphylococcaceae; Staphylococcus
Glycoside Hydrolases (GH) in 14 proteins; GlycosylTransferases (GT) in 22 proteins; Polysaccharide Lyases (PL) in 2 proteins; Carbohydrate Esterases (CE) in 2 proteins; Carbohydrate-Binding Modules (CBM) in 6 proteins

GH1
  CAY55_11415 [AWR79042.1]
  CAY55_01150 [AWR77182.1]
GH13
  CAY55_02135 [AWR77363.1]
  CAY55_07710 [AWR78397.1]
GH32
  CAY55_10570 [AWR79630.1]
GH73
  CAY55_09095 [AWR78655.1]
  CAY55_13865 [AWR79484.1]
  CAY55_04915 [AWR77871.1]
  CAY55_12015 [AWR79640.1]
GH170
  CAY55_00785 [AWR79559.1]
GHnc
  CAY55_10300 [AWR78842.1]
  CAY55_07310 [AWR78321.1]
  CAY55_13435 [AWR79405.1]
  CAY55_10900 [AWR78951.1]
GT2
  CAY55_13980 [AWR79505.1]
  CAY55_01100 [AWR77172.1]
  CAY55_10445 [AWR78870.1]
  CAY55_03090 [AWR77528.1]
  CAY55_13410 [AWR79401.1]
  CAY55_03420 [AWR77592.1]
GT4
  CAY55_04815 [AWR77853.1]
  CAY55_07095 [AWR78282.1]
  CAY55_00635 [AWR77087.1]
  CAY55_02680 [AWR77455.1]
  CAY55_13885 [AWR79488.1]
  CAY55_00480 [AWR77057.1]
  CAY55_02685 [AWR77456.1]
GT8
  CAY55_13880 [AWR79487.1]
GT26
  CAY55_03070 [AWR77524.1]
GT28
  CAY55_06885 [AWR78244.1]
  CAY55_04700 [AWR77833.1]
GT51
  CAY55_07055 [AWR78274.1]
  CAY55_08860 [AWR78610.1]
  CAY55_09835 [AWR78755.1]
GT119
  CAY55_05240 [AWR77934.1]
  CAY55_10820 [AWR78937.1]
PL8
  CAY55_09290 [AWR78688.1]
  CAY55_11490 [AWR79055.1]
CE4
  CAY55_13990 [AWR79507.1]
CE9
  CAY55_03405 [AWR77589.1]
CBM50
  CAY55_03705 [AWR77647.1]
  CAY55_05950 [AWR78068.1]
  CAY55_07220 [AWR78304.1]
  CAY55_00375 [AWR77039.1]
CBM50+CBM50
  CAY55_03220 [AWR77554.1]
CBM50+CBM50+CBM50
  CAY55_02080 [AWR77354.1]